Organism: Ascochyta lentis. Proteins placed by automatic annotation (unreviewed entries).

Sub-pathway: N-acetyl-alpha-D-glucosamine 1-phosphate from alpha-D-glucosamine 6-phosphate (route I)
Step 1 of 2: glucosamine-phosphate N-acetyltransferase (EC 2.3.1.4). Genes: EKO04_003563 (A0A8H7J5G9)
  D-glucosamine 6-phosphate + acetyl-CoA = N-acetyl-D-glucosamine 6-phosphate + CoA + H(+) [RHEA:10292]
Step 2 of 2: phosphoacetylglucosamine mutase (EC 5.4.2.3). Genes: EKO04_004978 (A0A8H7J607)
  N-acetyl-alpha-D-glucosamine 1-phosphate = N-acetyl-D-glucosamine 6-phosphate [RHEA:23804]

Sub-pathway: alpha-D-glucosamine 6-phosphate from D-fructose 6-phosphate
Step 1 of 1: glutamine--fructose-6-phosphate transaminase (isomerizing) (EC 2.6.1.16). Genes: EKO04_009544 (A0A8H7IY96)
  D-fructose 6-phosphate + L-glutamine = D-glucosamine 6-phosphate + L-glutamate [RHEA:13237]

Not placed at a step:
Other members. Genes: EKO04_003045 (A0A8H7J6M6), EKO04_006660 (A0A8H7MJC2)

Pathway: UDP-N-acetyl-alpha-D-glucosamine biosynthesis (nucleotide-sugar biosynthesis) in Ascochyta lentis.
